# Fatty acid biosynthesis - Thermodesulfovibrio autotrophicus
KEGG pathway taut00061
Organism: Thermodesulfovibrio autotrophicus (Prokaryotes > Bacteria > Nitrospirota > Thermodesulfovibrio)
Genes are placed on KEGG's reference pathway by orthology. The organism may not use every step.
Class: Metabolism > Lipid metabolism

## Fatty acid biosynthesis, initiation (module M00082, complete in this genome)
Step 1: Acetyl-CoA <=> Malonyl-CoA. ATP + Acetyl-CoA + HCO3- <=> ADP + Orthophosphate + Malonyl-CoA (R00742, EC 6.4.1.2). Catalysed by acetyl-CoA carboxylase, biotin carboxylase subunit: accC (V4D30_05660); acetyl-CoA carboxylase carboxyl transferase subunit alpha: V4D30_04850; acetyl-CoA carboxylase carboxyl transferase subunit beta: accD (V4D30_09780); acetyl-CoA carboxylase biotin carboxyl carrier protein: accB (V4D30_05665).
Step 2: Malonyl-CoA => Malonyl-[acyl-carrier protein]. Malonyl-CoA + Acyl-carrier protein <=> CoA + Malonyl-[acyl-carrier protein] (R01626, EC 2.3.1.39). Catalysed by [acyl-carrier-protein] S-malonyltransferase: fabD (V4D30_05750).
Step 3: From the substrate of step 1: Acetyl-CoA => Acetyl-[acyl-carrier protein]. Reaction R01624. No gene is listed for this step.
Step 4: Acetyl-[acyl-carrier protein] + Malonyl-[acyl-carrier protein] => Acetoacetyl-[acp]. Acetyl-[acyl-carrier protein] + Malonyl-[acyl-carrier protein] <=> Acetoacetyl-[acp] + CO2 + Acyl-carrier protein (R04355, EC 2.3.1.179). Catalysed by 3-oxoacyl-[acyl-carrier-protein] synthase II: fabF (V4D30_01340), V4D30_02425.
  Alternative to steps 3-4: Acetyl-CoA + Malonyl-[acyl-carrier protein] => Acetoacetyl-[acp]. Acetyl-CoA + Malonyl-[acyl-carrier protein] <=> Acetoacetyl-[acp] + CoA + CO2 (R10707, EC 2.3.1.180). Catalysed by 3-oxoacyl-[acyl-carrier-protein] synthase III: V4D30_05585.

## Further reactions
  Acetoacetyl-[acp] <=> (3R)-3-Hydroxybutanoyl-[acyl-carrier protein]. (3R)-3-Hydroxybutanoyl-[acyl-carrier protein] + NADP+ <=> Acetoacetyl-[acp] + NADPH + H+ (R04533, EC 1.1.1.100). Catalysed by 3-oxoacyl-[acyl-carrier protein] reductase: fabG (V4D30_01330).
  (3R)-3-Hydroxybutanoyl-[acyl-carrier protein] <=> But-2-enoyl-[acyl-carrier protein]. (3R)-3-Hydroxybutanoyl-[acyl-carrier protein] <=> But-2-enoyl-[acyl-carrier protein] + H2O (R04428, EC 4.2.1.59). Catalysed by 3-hydroxyacyl-[acyl-carrier-protein] dehydratase: fabZ (V4D30_03645).
  Butyryl-[acp] + Malonyl-[acyl-carrier protein] => 3-Oxohexanoyl-[acp]. Butyryl-[acp] + Malonyl-[acyl-carrier protein] <=> 3-Oxohexanoyl-[acp] + CO2 + Acyl-carrier protein (R04952, EC 2.3.1.179). Catalysed by 3-oxoacyl-[acyl-carrier-protein] synthase II: fabF, V4D30_02425.
  3-Oxohexanoyl-[acp] <=> (3R)-3-Hydroxyhexanoyl-[acyl-carrier protein]. (3R)-3-Hydroxyhexanoyl-[acyl-carrier protein] + NADP+ <=> 3-Oxohexanoyl-[acp] + NADPH + H+ (R04953, EC 1.1.1.100). Catalysed by 3-oxoacyl-[acyl-carrier protein] reductase: fabG.
  (3R)-3-Hydroxyhexanoyl-[acyl-carrier protein] <=> trans-Hex-2-enoyl-[acp]. (3R)-3-Hydroxyhexanoyl-[acyl-carrier protein] <=> trans-Hex-2-enoyl-[acp] + H2O (R04954, EC 4.2.1.59). Catalysed by 3-hydroxyacyl-[acyl-carrier-protein] dehydratase: fabZ.
  Hexanoyl-[acp] + Malonyl-[acyl-carrier protein] => 3-Oxooctanoyl-[acp]. Hexanoyl-[acp] + Malonyl-[acyl-carrier protein] <=> 3-Oxooctanoyl-[acp] + CO2 + Acyl-carrier protein (R04957, EC 2.3.1.179). Catalysed by 3-oxoacyl-[acyl-carrier-protein] synthase II: fabF, V4D30_02425.
  3-Oxooctanoyl-[acp] <=> (3R)-3-Hydroxyoctanoyl-[acyl-carrier protein]. (3R)-3-Hydroxyoctanoyl-[acyl-carrier protein] + NADP+ <=> 3-Oxooctanoyl-[acp] + NADPH + H+ (R04536, EC 1.1.1.100). Catalysed by 3-oxoacyl-[acyl-carrier protein] reductase: fabG.
  (3R)-3-Hydroxyoctanoyl-[acyl-carrier protein] <=> trans-Oct-2-enoyl-[acp]. (3R)-3-Hydroxyoctanoyl-[acyl-carrier protein] <=> trans-Oct-2-enoyl-[acp] + H2O (R04537, EC 4.2.1.59). Catalysed by 3-hydroxyacyl-[acyl-carrier-protein] dehydratase: fabZ.
  Octanoyl-[acp] + Malonyl-[acyl-carrier protein] => 3-Oxodecanoyl-[acp]. Octanoyl-[acp] + Malonyl-[acyl-carrier protein] <=> 3-Oxodecanoyl-[acp] + CO2 + Acyl-carrier protein (R04960, EC 2.3.1.179). Catalysed by 3-oxoacyl-[acyl-carrier-protein] synthase II: fabF, V4D30_02425.
  3-Oxodecanoyl-[acp] <=> (3R)-3-Hydroxydecanoyl-[acyl-carrier protein]. (3R)-3-Hydroxydecanoyl-[acyl-carrier protein] + NADP+ <=> 3-Oxodecanoyl-[acp] + NADPH (R04534, EC 1.1.1.100). Catalysed by 3-oxoacyl-[acyl-carrier protein] reductase: fabG.
  (3R)-3-Hydroxydecanoyl-[acyl-carrier protein] <=> trans-Dec-2-enoyl-[acp]. (3R)-3-Hydroxydecanoyl-[acyl-carrier protein] <=> trans-Dec-2-enoyl-[acp] + H2O (R04535, EC 4.2.1.59). Catalysed by 3-hydroxyacyl-[acyl-carrier-protein] dehydratase: fabZ.
  Decanoyl-[acp] + Malonyl-[acyl-carrier protein] => 3-Oxododecanoyl-[acp]. Decanoyl-[acp] + Malonyl-[acyl-carrier protein] <=> 3-Oxododecanoyl-[acp] + CO2 + Acyl-carrier protein (R04963, EC 2.3.1.179). Catalysed by 3-oxoacyl-[acyl-carrier-protein] synthase II: fabF, V4D30_02425.
  3-Oxododecanoyl-[acp] <=> (3R)-3-Hydroxydodecanoyl-[acyl-carrier protein]. (3R)-3-Hydroxydodecanoyl-[acyl-carrier protein] + NADP+ <=> 3-Oxododecanoyl-[acp] + NADPH + H+ (R04964, EC 1.1.1.100). Catalysed by 3-oxoacyl-[acyl-carrier protein] reductase: fabG.
  (3R)-3-Hydroxydodecanoyl-[acyl-carrier protein] <=> trans-Dodec-2-enoyl-[acp]. (3R)-3-Hydroxydodecanoyl-[acyl-carrier protein] <=> trans-Dodec-2-enoyl-[acp] + H2O (R04965, EC 4.2.1.59). Catalysed by 3-hydroxyacyl-[acyl-carrier-protein] dehydratase: fabZ.
  Dodecanoyl-[acyl-carrier protein] + Malonyl-[acyl-carrier protein] => 3-Oxotetradecanoyl-[acp]. Dodecanoyl-[acyl-carrier protein] + Malonyl-[acyl-carrier protein] <=> 3-Oxotetradecanoyl-[acp] + CO2 + Acyl-carrier protein (R04726, EC 2.3.1.179). Catalysed by 3-oxoacyl-[acyl-carrier-protein] synthase II: fabF, V4D30_02425.
  3-Oxotetradecanoyl-[acp] <=> (3R)-3-Hydroxytetradecanoyl-[acyl-carrier protein]. (3R)-3-Hydroxytetradecanoyl-[acyl-carrier protein] + NADP+ <=> 3-Oxotetradecanoyl-[acp] + NADPH + H+ (R04566, EC 1.1.1.100). Catalysed by 3-oxoacyl-[acyl-carrier protein] reductase: fabG.
  (3R)-3-Hydroxytetradecanoyl-[acyl-carrier protein] <=> trans-Tetradec-2-enoyl-[acp]. (3R)-3-Hydroxytetradecanoyl-[acyl-carrier protein] <=> trans-Tetradec-2-enoyl-[acp] + H2O (R04568, EC 4.2.1.59). Catalysed by 3-hydroxyacyl-[acyl-carrier-protein] dehydratase: fabZ.
  Tetradecanoyl-[acp] + Malonyl-[acyl-carrier protein] => 3-Oxohexadecanoyl-[acp]. Tetradecanoyl-[acp] + Malonyl-[acyl-carrier protein] <=> 3-Oxohexadecanoyl-[acp] + CO2 + Acyl-carrier protein (R04968, EC 2.3.1.179). Catalysed by 3-oxoacyl-[acyl-carrier-protein] synthase II: fabF, V4D30_02425.
  3-Oxohexadecanoyl-[acp] <=> (3R)-3-Hydroxypalmitoyl-[acyl-carrier protein]. (3R)-3-Hydroxypalmitoyl-[acyl-carrier protein] + NADP+ <=> 3-Oxohexadecanoyl-[acp] + NADPH + H+ (R04543, EC 1.1.1.100). Catalysed by 3-oxoacyl-[acyl-carrier protein] reductase: fabG.
  (3R)-3-Hydroxypalmitoyl-[acyl-carrier protein] <=> trans-Hexadec-2-enoyl-[acp]. (3R)-3-Hydroxypalmitoyl-[acyl-carrier protein] <=> trans-Hexadec-2-enoyl-[acp] + H2O (R04544, EC 4.2.1.59). Catalysed by 3-hydroxyacyl-[acyl-carrier-protein] dehydratase: fabZ.
  Acyl-[acyl-carrier protein] + Malonyl-[acyl-carrier protein] => 3-Oxoacyl-[acyl-carrier protein]. Acyl-[acyl-carrier protein] + Malonyl-[acyl-carrier protein] <=> 3-Oxoacyl-[acyl-carrier protein] + CO2 + Acyl-carrier protein (R02768, EC 2.3.1.179). Catalysed by 3-oxoacyl-[acyl-carrier-protein] synthase II: fabF, V4D30_02425.
  3-Oxoacyl-[acyl-carrier protein] <=> (3R)-3-Hydroxyacyl-[acyl-carrier protein]. (3R)-3-Hydroxyacyl-[acyl-carrier protein] + NADP+ <=> 3-Oxoacyl-[acyl-carrier protein] + NADPH + H+ (R02767, EC 1.1.1.100). Catalysed by 3-oxoacyl-[acyl-carrier protein] reductase: fabG.
  (3R)-3-Hydroxyacyl-[acyl-carrier protein] <=> trans-2,3-Dehydroacyl-[acyl-carrier protein]. (3R)-3-Hydroxyacyl-[acyl-carrier protein] <=> trans-2,3-Dehydroacyl-[acyl-carrier protein] + H2O (R10208, EC 4.2.1.59). Catalysed by 3-hydroxyacyl-[acyl-carrier-protein] dehydratase: fabZ.
  Hexadecanoyl-[acp] + Malonyl-[acyl-carrier protein] => 3-Oxostearoyl-[acp]. Hexadecanoyl-[acp] + Malonyl-[acyl-carrier protein] <=> 3-Oxostearoyl-[acp] + Acyl-carrier protein + CO2 (R07762, EC 2.3.1.179). Catalysed by 3-oxoacyl-[acyl-carrier-protein] synthase II: fabF, V4D30_02425.
  3-Oxostearoyl-[acp] <=> (3R)-3-Hydroxyoctadecanoyl-[acyl-carrier protein]. 3-Oxostearoyl-[acp] + NADPH + H+ <=> (3R)-3-Hydroxyoctadecanoyl-[acyl-carrier protein] + NADP+ (R07763, EC 1.1.1.100). Catalysed by 3-oxoacyl-[acyl-carrier protein] reductase: fabG.
  (3R)-3-Hydroxyoctadecanoyl-[acyl-carrier protein] <=> (2E)-Octadecenoyl-[acp]. (3R)-3-Hydroxyoctadecanoyl-[acyl-carrier protein] <=> (2E)-Octadecenoyl-[acp] + H2O (R07764, EC 2.3.1.-, 4.2.1.-). Catalysed by 3-hydroxyacyl-[acyl-carrier-protein] dehydratase: fabZ.

## Other genes on the map
  acpP (V4D30_01335): (GenBank) acyl carrier protein [K02078]

## Modules complete in this genome
  Fatty acid biosynthesis, initiation (M00082)
